Lj4g3v1450980 targets (part 1 of 2)
Lotus japonicus, PlantRegMap

Method: promoter motif matches that lie in conserved elements or pass the FunTFBS conservation filter

Targets with a functional binding site (FunTFBS) (953):
Lj3g3v2576930, Lj1g3v2371120, Lj4g3v1315010, Lj0g3v0081499, Lj2g3v2014150, Lj0g3v0175949, Lj5g3v2302600, Lj0g3v0100669, Lj0g3v0319479, Lj2g3v1058110, Lj2g3v1648070, Lj1g3v4156000, Lj2g3v0561290, Lj0g3v0242549, Lj4g3v0685430, Lj1g3v2153450, Lj3g3v0754950, Lj3g3v0755040, Lj0g3v0227089, Lj6g3v2006240, Lj4g3v1514850, Lj4g3v2265110, Lj0g3v0300569, Lj0g3v0241189, Lj0g3v0281769,
Lj6g3v0856580, Lj0g3v0176849, Lj2g3v2560080, Lj0g3v0047669, Lj0g3v0312079, Lj0g3v0069049, Lj2g3v0075260, Lj3g3v0428600, Lj0g3v0055379, Lj3g3v0462080, Lj6g3v0521560, Lj5g3v1875180, Lj4g3v2628760, Lj0g3v0258859, Lj0g3v0259599, Lj0g3v0239669, Lj4g3v2730320, Lj2g3v1647680, Lj0g3v0123789, Lj3g3v1956730, Lj5g3v2166240, Lj5g3v1015240, Lj3g3v1665640, Lj1g3v4998370, Lj0g3v0008689,
Lj0g3v0224409, Lj0g3v0211789, Lj5g3v0528980, Lj0g3v0000139, Lj2g3v1550480, Lj1g3v1079500, Lj3g3v0797560, Lj0g3v0055389, Lj0g3v0265259, Lj6g3v2259920, Lj3g3v2693340, Lj6g3v1915740, Lj0g3v0311059, Lj0g3v0057409, Lj3g3v2515240, Lj3g3v3375960, Lj2g3v1196330, Lj1g3v3078350, Lj2g3v1647690, Lj2g3v0633870, Lj0g3v0092259, Lj3g3v3336170, Lj5g3v1415380, Lj0g3v0159279, Lj3g3v2693330,
Lj5g3v0875590, Lj1g3v2897300, Lj2g3v2124920, Lj3g3v0397290, Lj0g3v0006149, Lj6g3v0869180, Lj2g3v1984630, Lj3g3v1297180, Lj0g3v0244069, Lj0g3v0309239, Lj4g3v0338160, Lj6g3v2218780, Lj0g3v0063149, Lj0g3v0235149, Lj2g3v2925120, Lj4g3v2313590, Lj0g3v0151969, Lj6g3v1382290, Lj0g3v0039679, Lj1g3v4955460, Lj5g3v1129660, Lj2g3v1155240, Lj1g3v4615510, Lj0g3v0301799, Lj3g3v1834130,
Lj1g3v3716960, Lj0g3v0094329, Lj1g3v0969930, Lj5g3v1939440, Lj4g3v2214830, Lj3g3v2693420, Lj4g3v2730310, Lj0g3v0298969, Lj0g3v0006089, Lj0g3v0355479, Lj0g3v0106309, Lj0g3v0355839, Lj0g3v0173419, Lj5g3v0087400, Lj0g3v0343849, Lj4g3v0338150, Lj2g3v0621620, Lj6g3v2207000, Lj0g3v0338359, Lj0g3v0088839, Lj0g3v0102889, Lj1g3v4181240, Lj3g3v3261500, Lj1g3v1316890, Lj4g3v0654290,
Lj5g3v0255710, Lj6g3v2274660, Lj5g3v0085130, Lj0g3v0320349, Lj3g3v0381750, Lj0g3v0347089, Lj5g3v1793510, Lj0g3v0092349, Lj0g3v0160149, Lj0g3v0209449, Lj5g3v2029580, Lj5g3v2302540, Lj3g3v3375970, Lj5g3v0255670, Lj2g3v1469640, Lj1g3v0785850, Lj6g3v0815740, Lj3g3v0428650, Lj6g3v0898660, Lj6g3v1513750, Lj6g3v0227340, Lj0g3v0196689, Lj2g3v2659350, Lj1g3v4901100, Lj1g3v5061230,
Lj2g3v0920500, Lj0g3v0086829, Lj0g3v0135299, Lj3g3v2515230, Lj4g3v1440850, Lj5g3v2045530, Lj0g3v0167749, Lj1g3v4515640, Lj0g3v0047659, Lj6g3v0000100, Lj5g3v1950920, Lj1g3v1816560, Lj0g3v0174589, Lj1g3v3975920, Lj5g3v1955790, Lj6g3v0896520, Lj6g3v0753090.2, Lj3g3v0382760, Lj1g3v1788280, Lj3g3v3033170, Lj0g3v0083789, Lj0g3v0126029, Lj0g3v0281109, Lj6g3v0897590, Lj0g3v0023079,
Lj1g3v2634010, Lj2g3v1561950, Lj4g3v2265120, Lj3g3v2691700, Lj3g3v2926330, Lj0g3v0280449, Lj1g3v1182020, Lj2g3v0415300, Lj0g3v0138169, Lj0g3v0102839, Lj5g3v0540110, Lj5g3v0196920, Lj4g3v1720880, Lj2g3v0632660, Lj1g3v4919830, Lj0g3v0133039, Lj0g3v0016479, Lj1g3v4727870, Lj2g3v0088990, Lj2g3v0777020, Lj2g3v1437130, Lj0g3v0092809, Lj3g3v0950400, Lj5g3v0105980, Lj1g3v4340050,
Lj1g3v0415330, Lj1g3v4728900, Lj0g3v0097639, Lj0g3v0018949, Lj0g3v0073449, Lj0g3v0336729, Lj1g3v0244510, Lj5g3v1875190, Lj2g3v2338450, Lj0g3v0134489, Lj2g3v1509510, Lj0g3v0040559, Lj2g3v2103070, Lj0g3v0248239, Lj5g3v0539970, Lj5g3v1275070, Lj5g3v1955660, Lj0g3v0221169, Lj0g3v0103869, Lj1g3v0948760, Lj5g3v1262970, Lj2g3v0632680, Lj4g3v2489550, Lj0g3v0085179, Lj0g3v0098349,
Lj1g3v2739210, Lj1g3v2536130, Lj6g3v0014530, Lj0g3v0328329, Lj1g3v3317330, Lj0g3v0306439, Lj0g3v0227629, Lj0g3v0246529, Lj5g3v1015230, Lj1g3v0948740, Lj0g3v0236009, Lj1g3v0884410, Lj4g3v0483830, Lj3g3v0679240, Lj4g3v1893190, Lj0g3v0076099, Lj0g3v0060179, Lj6g3v2255720, Lj2g3v2974860, Lj0g3v0032509, Lj0g3v0085069, Lj1g3v0116390, Lj2g3v1068940, Lj0g3v0097509, Lj5g3v2302520,
Lj4g3v1843650, Lj5g3v1207940, Lj3g3v2576080, Lj0g3v0145729, Lj1g3v3932460, Lj0g3v0277889, Lj2g3v0635530, Lj2g3v2974870, Lj6g3v1968090, Lj3g3v1340280, Lj3g3v0966520, Lj0g3v0067009, Lj6g3v1887870, Lj0g3v0186209, Lj0g3v0110339, Lj0g3v0227049, Lj0g3v0015189, Lj2g3v1968200, Lj0g3v0083799, Lj2g3v0632010, Lj1g3v2068720, Lj0g3v0149959, Lj0g3v0040619, Lj0g3v0221949, Lj0g3v0175279,
Lj0g3v0019819, Lj0g3v0074809, Lj0g3v0198559, Lj0g3v0078769, Lj0g3v0186069, Lj0g3v0265229, Lj5g3v0255680, Lj4g3v0483960, Lj2g3v1659260, Lj0g3v0160119, Lj0g3v0187929, Lj0g3v0129139, Lj3g3v1955710, Lj3g3v0755670, Lj1g3v4729140, Lj5g3v1145180, Lj0g3v0226029, Lj0g3v0160199, Lj3g3v3486850, Lj0g3v0241219, Lj0g3v0047649, Lj0g3v0293639, Lj0g3v0250209, Lj1g3v5062750, Lj2g3v0276740,
Lj3g3v1855650, Lj6g3v0523820, Lj0g3v0036499, Lj5g3v1351990, Lj3g3v3476800, Lj3g3v2576940, Lj2g3v0824660, Lj1g3v2580710, Lj5g3v1534560, Lj1g3v3317480, Lj6g3v1089060, Lj0g3v0157299, Lj4g3v0484690, Lj3g3v1739310, Lj0g3v0188179, Lj0g3v0249289, Lj0g3v0231989, Lj2g3v1659660, Lj0g3v0198479, Lj6g3v0819080, Lj1g3v1363220, Lj0g3v0311459, Lj0g3v0001839, Lj1g3v1527390, Lj1g3v2125940,
Lj4g3v0708660, Lj3g3v1238850, Lj4g3v3114810, Lj0g3v0294819, Lj1g3v3330260, Lj4g3v3014400, Lj0g3v0157379, Lj5g3v2302530, Lj5g3v0841220, Lj0g3v0345389, Lj5g3v1602260, Lj0g3v0148549, Lj2g3v3319060, Lj0g3v0061979, Lj0g3v0048879, Lj0g3v0259589, Lj1g3v1386890, Lj0g3v0039769, Lj4g3v2754280, Lj0g3v0156859, Lj0g3v0309509, Lj3g3v2576230, Lj5g3v1415300, Lj4g3v0462520, Lj5g3v1131910,
Lj0g3v0316519, Lj1g3v4919840, Lj0g3v0294829, Lj1g3v2632960, Lj1g3v3404420, Lj0g3v0261649, Lj3g3v0950580, Lj1g3v1092570, Lj6g3v0450070, Lj0g3v0098509, Lj0g3v0081959, Lj6g3v1693490, Lj1g3v0128890, Lj4g3v0620290, Lj0g3v0064959, Lj6g3v2006450, Lj0g3v0193229, Lj5g3v0670420, Lj5g3v1145170, Lj0g3v0340339, Lj0g3v0317469, Lj0g3v0023109, Lj0g3v0338369, Lj0g3v0176969, Lj0g3v0006559,
Lj3g3v0462350, Lj5g3v1174460, Lj0g3v0088829, Lj6g3v2006440, Lj6g3v0540620, Lj6g3v2207010, Lj2g3v1509500, Lj2g3v0297100, Lj1g3v2299660, Lj5g3v1955840, Lj0g3v0229169, Lj0g3v0199829, Lj4g3v0338140, Lj0g3v0021449, Lj2g3v0156860, Lj3g3v2576950, Lj4g3v0959990, Lj0g3v0313119, Lj4g3v1083980, Lj4g3v0708650, Lj0g3v0097779, Lj0g3v0316709, Lj0g3v0037069, Lj6g3v1211620, Lj1g3v1785880,
Lj2g3v1034670.2, Lj0g3v0073439, Lj1g3v2093230, Lj1g3v4790800, Lj2g3v1277530, Lj4g3v3114860, Lj1g3v4093300, Lj0g3v0331579, Lj2g3v1467990, Lj5g3v1175620, Lj1g3v0410060, Lj1g3v0651970, Lj2g3v1659250, Lj0g3v0248669, Lj0g3v0265239, Lj2g3v2915110, Lj2g3v1560830, Lj0g3v0174579, Lj0g3v0057649, Lj6g3v2218750, Lj0g3v0179469, Lj6g3v1904540, Lj3g3v2948650, Lj3g3v0755100, Lj3g3v2740690,
Lj0g3v0361509, Lj0g3v0068459, Lj0g3v0085139, Lj5g3v1955590, Lj0g3v0157409, Lj0g3v0070239, Lj6g3v0364850, Lj5g3v0106000, Lj0g3v0034389, Lj5g3v2302650, Lj2g3v2624090, Lj0g3v0154029, Lj4g3v2575010, Lj0g3v0208119, Lj0g3v0325039, Lj1g3v2195310, Lj6g3v0727910, Lj2g3v1241120, Lj2g3v0911650, Lj0g3v0010939, Lj0g3v0267039, Lj6g3v1707240, Lj0g3v0061279, Lj1g3v2254720, Lj0g3v0241169,
Lj6g3v2218740, Lj1g3v3464960, Lj6g3v1421120, Lj6g3v1675410, Lj4g3v0599880, Lj3g3v0755210, Lj0g3v0085609, Lj2g3v0782680, Lj2g3v1915590, Lj1g3v0569170, Lj0g3v0228199, Lj5g3v2302620, Lj0g3v0290209, Lj2g3v1034670, Lj6g3v0607210, Lj1g3v4764230, Lj6g3v0217170, Lj2g3v2532280, Lj0g3v0205649, Lj0g3v0343629, Lj0g3v0351259, Lj0g3v0111229, Lj0g3v0364129, Lj1g3v2254730, Lj0g3v0217649,
Lj0g3v0302409, Lj3g3v3188580, Lj5g3v1117310, Lj4g3v0386220, Lj0g3v0041199, Lj0g3v0310919, Lj5g3v1176760, Lj3g3v0424070, Lj0g3v0102029, Lj3g3v1472520, Lj2g3v2915100, Lj4g3v3014390, Lj0g3v0109789, Lj3g3v0681750, Lj6g3v1018320, Lj1g3v0244580, Lj1g3v3461870, Lj2g3v0740630, Lj0g3v0328319, Lj2g3v3058560, Lj0g3v0016119, Lj3g3v3725500, Lj4g3v0732800, Lj4g3v0450260, Lj0g3v0192629,
Lj0g3v0196199, Lj1g3v5020970, Lj5g3v1131830, Lj5g3v0255740, Lj1g3v1479310, Lj1g3v3465980, Lj0g3v0189839, Lj0g3v0227039, Lj0g3v0283959, Lj0g3v0156999, Lj0g3v0091589, Lj0g3v0227969, Lj2g3v0415220, Lj0g3v0130079, Lj0g3v0016269, Lj3g3v0755200, Lj0g3v0163399, Lj1g3v0491040, Lj5g3v2290060, Lj0g3v0192979, Lj0g3v0005079, Lj2g3v1536120, Lj0g3v0116309, Lj0g3v0009249, Lj0g3v0190349,
Lj0g3v0039779, Lj0g3v0334279, Lj4g3v0072420, Lj0g3v0280089, Lj5g3v0539660, Lj3g3v0462090, Lj2g3v1549690, Lj0g3v0075439, Lj1g3v3948100, Lj0g3v0058639, Lj3g3v2927380, Lj1g3v4790810, Lj0g3v0009769, Lj2g3v1034420, Lj0g3v0251289, Lj3g3v3188410, Lj0g3v0333489, Lj0g3v0064509, Lj2g3v1925720, Lj3g3v1393790, Lj6g3v0469650, Lj2g3v3007500, Lj1g3v0809820, Lj0g3v0161039, Lj2g3v0742070,
Lj1g3v4156070, Lj3g3v0370430, Lj0g3v0207739, Lj2g3v1984640, Lj0g3v0071089, Lj1g3v3381430, Lj0g3v0141009, Lj0g3v0194719, Lj1g3v1290440, Lj0g3v0363709, Lj0g3v0193969, Lj3g3v0129310, Lj1g3v4302200, Lj5g3v2179920, Lj0g3v0173989, Lj3g3v3638960, Lj0g3v0060729, Lj4g3v0336590, Lj3g3v1340380, Lj0g3v0241269, Lj0g3v0174029, Lj0g3v0329459, Lj5g3v0403750, Lj1g3v0526680, Lj6g3v2258890,
Lj0g3v0185689, Lj3g3v2838590, Lj1g3v3458580, Lj1g3v4918540, Lj0g3v0075429, Lj1g3v5062640, Lj3g3v3240010.2, Lj1g3v0589790, Lj4g3v2666360, Lj2g3v3337190, Lj5g3v1949760, Lj5g3v0108390, Lj0g3v0312129, Lj0g3v0275199, Lj2g3v2426070, Lj0g3v0229159, Lj3g3v0429510, Lj5g3v1950930, Lj6g3v1693590, Lj0g3v0143709, Lj0g3v0197349, Lj0g3v0032559, Lj0g3v0216909, Lj3g3v2027320, Lj5g3v0255690,
Lj1g3v4154930, Lj2g3v1338860, Lj6g3v1752930, Lj1g3v4864160, Lj2g3v3337350, Lj0g3v0085079, Lj1g3v5062500, Lj3g3v2769310, Lj2g3v1068930, Lj1g3v0672110, Lj2g3v1022760, Lj6g3v0920400, Lj2g3v0523300, Lj5g3v1412930, Lj1g3v3458590, Lj0g3v0329499, Lj0g3v0124089, Lj0g3v0252999, Lj0g3v0325049, Lj3g3v3776590, Lj6g3v0623120, Lj6g3v2017630, Lj5g3v0746950, Lj0g3v0042149, Lj6g3v0898620,
Lj2g3v3318870, Lj0g3v0169149, Lj5g3v0465990, Lj2g3v1022620, Lj1g3v0593730, Lj0g3v0206429, Lj0g3v0336089, Lj4g3v0148810, Lj0g3v0355719, Lj6g3v0574600, Lj5g3v0627070, Lj0g3v0294489, Lj0g3v0108179, Lj4g3v2730340, Lj0g3v0041079, Lj1g3v4435500, Lj4g3v0448950, Lj0g3v0184199, Lj4g3v0037540, Lj0g3v0285129, Lj0g3v0219069, Lj2g3v0040560, Lj6g3v2274650, Lj6g3v0435130, Lj0g3v0123569,
Lj5g3v2113380, Lj4g3v0336620, Lj4g3v0473170, Lj1g3v1785700, Lj2g3v0621340, Lj5g3v1275060, Lj0g3v0290479, Lj0g3v0294259, Lj0g3v0023589, Lj2g3v0040570, Lj0g3v0287799, Lj4g3v0072440, Lj1g3v0130050, Lj2g3v1277710, Lj6g3v0056730, Lj2g3v2124890, Lj0g3v0258689, Lj0g3v0281129, Lj4g3v1107410, Lj0g3v0257649, Lj5g3v2218230, Lj0g3v0225559, Lj5g3v1598560, Lj1g3v4551130, Lj0g3v0321539,
Lj0g3v0325159, Lj0g3v0046339, Lj2g3v3007540, Lj0g3v0039819, Lj0g3v0195279, Lj0g3v0141369, Lj3g3v0397280, Lj6g3v0523810, Lj0g3v0201419, Lj0g3v0240869, Lj0g3v0010709, Lj3g3v3752320, Lj0g3v0015889, Lj3g3v1834210, Lj0g3v0123799, Lj3g3v2320630, Lj0g3v0325969, Lj0g3v0208129, Lj0g3v0020069, Lj3g3v2247170, Lj6g3v0817950, Lj1g3v4434350, Lj4g3v0338110, Lj1g3v3342750, Lj6g3v0000090,
Lj0g3v0014469, Lj0g3v0018959, Lj4g3v1154260, Lj4g3v2605840, Lj4g3v1881830, Lj6g3v2274580, Lj1g3v3329320, Lj0g3v0337659, Lj4g3v2286030, Lj2g3v0914630, Lj2g3v1014280, Lj0g3v0281139, Lj0g3v0241249, Lj5g3v1131890, Lj2g3v1734760, Lj4g3v2539190, Lj2g3v0661550, Lj2g3v3260150, Lj5g3v1415210, Lj5g3v1062520, Lj0g3v0278599, Lj5g3v0528760, Lj0g3v0226339, Lj1g3v0416200, Lj0g3v0042639,
Lj1g3v2634050, Lj5g3v2302690, Lj0g3v0164829, Lj5g3v1207920, Lj0g3v0201139, Lj0g3v0315209, Lj1g3v1091130, Lj5g3v1129640, Lj4g3v0073560, Lj0g3v0338769, Lj2g3v3199560, Lj6g3v0227430, Lj4g3v1334910, Lj0g3v0198709, Lj4g3v0254390, Lj1g3v0244400, Lj0g3v0256039, Lj0g3v0079029, Lj1g3v4407610, Lj0g3v0139779, Lj0g3v0241229, Lj4g3v1881840, Lj4g3v1983400, Lj4g3v2605860, Lj1g3v1387020,
Lj3g3v3525980, Lj5g3v2099730, Lj0g3v0292889, Lj0g3v0049239, Lj3g3v3638970, Lj2g3v1925710, Lj0g3v0124949, Lj3g3v1834120, Lj1g3v2093220, Lj2g3v2001610, Lj0g3v0125979, Lj2g3v1550490, Lj6g3v0819070, Lj1g3v1785690, Lj1g3v3381230, Lj5g3v1001970, Lj4g3v0669660, Lj3g3v0744690, Lj3g3v0718720, Lj0g3v0163839, Lj0g3v0055709, Lj0g3v0005109, Lj4g3v1037750, Lj0g3v0308939, Lj0g3v0005099,
Lj5g3v0108380, Lj5g3v0255750, Lj0g3v0009749, Lj0g3v0139049, Lj1g3v4447000, Lj0g3v0080509, Lj2g3v1984650, Lj0g3v0281289, Lj2g3v0437640, Lj5g3v1177030, Lj3g3v0948950, Lj0g3v0128949, Lj1g3v4202410, Lj6g3v1319710, Lj2g3v1378780, Lj1g3v2298630, Lj2g3v0914340, Lj5g3v2302510, Lj5g3v2244670, Lj2g3v1277580, Lj6g3v0815590, Lj5g3v2179950, Lj0g3v0084739, Lj6g3v0896560, Lj4g3v2860610,
Lj5g3v0875400, Lj0g3v0229519, Lj2g3v1012830, Lj6g3v1915750, Lj0g3v0172189, Lj0g3v0023559, Lj0g3v0312139, Lj3g3v2576960, Lj1g3v2156570, Lj6g3v2193400, Lj6g3v2274950, Lj5g3v2113500, Lj0g3v0174049, Lj6g3v1693470, Lj1g3v4317540, Lj3g3v3374680, Lj5g3v2302790, Lj0g3v0320159, Lj0g3v0310339, Lj1g3v3444010, Lj4g3v0816830, Lj1g3v5060660, Lj0g3v0043229, Lj0g3v0364339, Lj1g3v3690310,
Lj0g3v0244719, Lj0g3v0258049, Lj1g3v3231370.4, Lj2g3v1012820, Lj1g3v1442550, Lj0g3v0040359, Lj3g3v2040170, Lj2g3v1024230, Lj2g3v1252720, Lj2g3v0550000, Lj0g3v0358539, Lj2g3v1024250, Lj0g3v0209059, Lj1g3v0913240, Lj0g3v0306189, Lj5g3v1207850, Lj1g3v3477190, Lj3g3v3235420, Lj0g3v0213589, Lj4g3v0669820, Lj0g3v0152979, Lj6g3v0803350, Lj2g3v0088980, Lj0g3v0201749, Lj5g3v1131900,
Lj3g3v2661230, Lj3g3v2740680, Lj0g3v0316189, Lj0g3v0340349, Lj0g3v0286199, Lj3g3v1407490, Lj0g3v0325079, Lj0g3v0123559, Lj1g3v4729150, Lj0g3v0265099, Lj1g3v3477180, Lj1g3v1637530, Lj0g3v0111489, Lj2g3v0635220, Lj0g3v0298809, Lj1g3v2611670, Lj0g3v0319159, Lj4g3v0070940, Lj4g3v0462540, Lj6g3v1392530, Lj2g3v0264030, Lj4g3v0014330, Lj0g3v0106379, Lj0g3v0209439, Lj0g3v0004249,
Lj0g3v0240269, Lj3g3v0129320, Lj1g3v0525420, Lj4g3v2801600, Lj4g3v3114850, Lj0g3v0158859, Lj1g3v3462890, Lj1g3v2299650, Lj3g3v1113650, Lj3g3v2174810, Lj0g3v0147889, Lj0g3v0319509, Lj6g3v2218760, Lj2g3v2002770, Lj4g3v1288480, Lj4g3v0166430, Lj0g3v0355579, Lj3g3v2576080.3, Lj0g3v0121149, Lj5g3v0175590, Lj0g3v0079429, Lj2g3v1468600, Lj0g3v0162829, Lj3g3v0938070, Lj0g3v0346679,
Lj3g3v2661220, Lj0g3v0134479, Lj2g3v0276560, Lj4g3v0620180, Lj0g3v0355369, Lj5g3v2013810, Lj0g3v0226349, Lj0g3v0143369, Lj2g3v1979690, Lj0g3v0326489, Lj5g3v0817640, Lj2g3v2001770, Lj5g3v0615480, Lj0g3v0300739, Lj0g3v0315729, Lj1g3v2536190, Lj4g3v1539410, Lj1g3v3975060, Lj1g3v3078360, Lj3g3v1461450, Lj0g3v0098559, Lj0g3v0227079, Lj5g3v0290710, Lj2g3v0718100, Lj6g3v0607200,
Lj0g3v0005089, Lj1g3v5062570, Lj0g3v0310349, Lj5g3v1697500, Lj6g3v0217000, Lj0g3v0000169, Lj4g3v3114800, Lj0g3v0165959, Lj0g3v0226279, Lj0g3v0015199, Lj6g3v1382230, Lj0g3v0078879, Lj0g3v0208719, Lj3g3v2987120, Lj3g3v1993910, Lj0g3v0312089, Lj3g3v0680280, Lj2g3v1729070, Lj0g3v0141809, Lj0g3v0008699, Lj5g3v0616160, Lj0g3v0153059, Lj4g3v1335660, Lj1g3v3458600, Lj5g3v2302680,
Lj3g3v3006200, Lj0g3v0236459, Lj0g3v0033069

Targets with a motif in a conserved element (1574):
Lj0g3v0004979, Lj0g3v0004989, Lj0g3v0009819, Lj0g3v0009829, Lj0g3v0012229, Lj0g3v0013109, Lj0g3v0013879, Lj0g3v0015759, Lj0g3v0018989, Lj0g3v0019009, Lj0g3v0019639, Lj0g3v0019709, Lj0g3v0019829, Lj0g3v0020729, Lj0g3v0022069, Lj0g3v0026939, Lj0g3v0027019, Lj0g3v0027029, Lj0g3v0027039, Lj0g3v0027049, Lj0g3v0028679, Lj0g3v0028739, Lj0g3v0028799, Lj0g3v0028809, Lj0g3v0028839,
Lj0g3v0028879, Lj0g3v0032159, Lj0g3v0034479, Lj0g3v0034489, Lj0g3v0042719, Lj0g3v0042969, Lj0g3v0042999, Lj0g3v0044669, Lj0g3v0046789, Lj0g3v0047109, Lj0g3v0047999, Lj0g3v0050619, Lj0g3v0050999, Lj0g3v0051029, Lj0g3v0051079, Lj0g3v0052579, Lj0g3v0052609, Lj0g3v0052729, Lj0g3v0052769, Lj0g3v0052779, Lj0g3v0052789, Lj0g3v0052799, Lj0g3v0052999, Lj0g3v0053439, Lj0g3v0053449,
Lj0g3v0053579, Lj0g3v0053689, Lj0g3v0055639, Lj0g3v0056439, Lj0g3v0056449, Lj0g3v0058029, Lj0g3v0058489, Lj0g3v0059409, Lj0g3v0061189, Lj0g3v0063779, Lj0g3v0064199, Lj0g3v0066489, Lj0g3v0066669, Lj0g3v0067109, Lj0g3v0068369, Lj0g3v0069719, Lj0g3v0073919, Lj0g3v0073939, Lj0g3v0075499, Lj0g3v0076139, Lj0g3v0076149, Lj0g3v0076739, Lj0g3v0077079, Lj0g3v0077199, Lj0g3v0077209,
Lj0g3v0077219, Lj0g3v0077239, Lj0g3v0077759, Lj0g3v0078509, Lj0g3v0078519, Lj0g3v0078619, Lj0g3v0079239, Lj0g3v0079849, Lj0g3v0080159, Lj0g3v0080619, Lj0g3v0080899, Lj0g3v0080969, Lj0g3v0081319, Lj0g3v0081359, Lj0g3v0081809, Lj0g3v0083039, Lj0g3v0084769, Lj0g3v0085319, Lj0g3v0085399, Lj0g3v0085589, Lj0g3v0086109, Lj0g3v0086359, Lj0g3v0087739, Lj0g3v0088629, Lj0g3v0088659,
Lj0g3v0088669, Lj0g3v0089799, Lj0g3v0096119, Lj0g3v0096869, Lj0g3v0097119, Lj0g3v0098369, Lj0g3v0100939, Lj0g3v0101029, Lj0g3v0101039, Lj0g3v0101799, Lj0g3v0103399, Lj0g3v0103889, Lj0g3v0105479, Lj0g3v0108209, Lj0g3v0108879, Lj0g3v0108949, Lj0g3v0109049, Lj0g3v0109839, Lj0g3v0109849, Lj0g3v0110349, Lj0g3v0110689, Lj0g3v0110779, Lj0g3v0113729, Lj0g3v0113809, Lj0g3v0113949,
Lj0g3v0113959, Lj0g3v0114249, Lj0g3v0114619, Lj0g3v0114999, Lj0g3v0118199, Lj0g3v0119049, Lj0g3v0119639, Lj0g3v0123969, Lj0g3v0124389, Lj0g3v0124719, Lj0g3v0127129, Lj0g3v0127509, Lj0g3v0129909, Lj0g3v0129939, Lj0g3v0129989, Lj0g3v0130519, Lj0g3v0131869, Lj0g3v0134669, Lj0g3v0135269, Lj0g3v0136449, Lj0g3v0136469, Lj0g3v0136479, Lj0g3v0138569, Lj0g3v0139149, Lj0g3v0139209,
Lj0g3v0139289, Lj0g3v0139469, Lj0g3v0140389, Lj0g3v0141059, Lj0g3v0141089, Lj0g3v0141139, Lj0g3v0141289, Lj0g3v0146329, Lj0g3v0146719, Lj0g3v0148529, Lj0g3v0151119, Lj0g3v0153709, Lj0g3v0154969, Lj0g3v0156439, Lj0g3v0158279, Lj0g3v0158289, Lj0g3v0159369, Lj0g3v0162269, Lj0g3v0164159, Lj0g3v0164209, Lj0g3v0164689, Lj0g3v0165779, Lj0g3v0166999, Lj0g3v0167389, Lj0g3v0167579,
Lj0g3v0169389, Lj0g3v0169399, Lj0g3v0169459, Lj0g3v0170179, Lj0g3v0170329, Lj0g3v0170339, Lj0g3v0171629, Lj0g3v0172209, Lj0g3v0172599, Lj0g3v0172879, Lj0g3v0172889, Lj0g3v0173009, Lj0g3v0174859, Lj0g3v0177449, Lj0g3v0178819, Lj0g3v0183389, Lj0g3v0185059, Lj0g3v0186669, Lj0g3v0186729, Lj0g3v0189289, Lj0g3v0189369, Lj0g3v0189379, Lj0g3v0189389, Lj0g3v0189399, Lj0g3v0190249,
Lj0g3v0190269, Lj0g3v0190289, Lj0g3v0190409, Lj0g3v0190759, Lj0g3v0192069, Lj0g3v0192269, Lj0g3v0194799, Lj0g3v0195529, Lj0g3v0199469, Lj0g3v0200359, Lj0g3v0200749, Lj0g3v0201099, Lj0g3v0201849, Lj0g3v0203209, Lj0g3v0204419, Lj0g3v0205029, Lj0g3v0205369, Lj0g3v0206599, Lj0g3v0207689, Lj0g3v0207699, Lj0g3v0207729, Lj0g3v0210229, Lj0g3v0210259, Lj0g3v0210739, Lj0g3v0210889,
Lj0g3v0212409, Lj0g3v0212909, Lj0g3v0214459, Lj0g3v0214569, Lj0g3v0214579, Lj0g3v0214689, Lj0g3v0215399, Lj0g3v0217229, Lj0g3v0217489, Lj0g3v0217509, Lj0g3v0219909, Lj0g3v0222179, Lj0g3v0225359, Lj0g3v0226379, Lj0g3v0227299, Lj0g3v0230239, Lj0g3v0230249, Lj0g3v0230269, Lj0g3v0231159, Lj0g3v0231169, Lj0g3v0233849, Lj0g3v0234959, Lj0g3v0236259, Lj0g3v0236829, Lj0g3v0240669,
Lj0g3v0241109, Lj0g3v0241119, Lj0g3v0242819, Lj0g3v0244169, Lj0g3v0249419, Lj0g3v0250149, Lj0g3v0250889, Lj0g3v0251479, Lj0g3v0257269, Lj0g3v0258019, Lj0g3v0259569, Lj0g3v0259919, Lj0g3v0262629, Lj0g3v0264259, Lj0g3v0264599, Lj0g3v0264619, Lj0g3v0267869, Lj0g3v0268089.2, Lj0g3v0268089.3, Lj0g3v0268659, Lj0g3v0268679, Lj0g3v0268939, Lj0g3v0269099, Lj0g3v0269609, Lj0g3v0269849,
Lj0g3v0270439, Lj0g3v0271099, Lj0g3v0272789.2, Lj0g3v0274869, Lj0g3v0275889, Lj0g3v0276199, Lj0g3v0278219, Lj0g3v0279589, Lj0g3v0280989, Lj0g3v0281969, Lj0g3v0283469, Lj0g3v0283479, Lj0g3v0283609, Lj0g3v0285809, Lj0g3v0287589, Lj0g3v0288809, Lj0g3v0288829, Lj0g3v0288839, Lj0g3v0289009, Lj0g3v0289189, Lj0g3v0289199, Lj0g3v0289349, Lj0g3v0289409, Lj0g3v0289419, Lj0g3v0289479,
Lj0g3v0289609, Lj0g3v0289869, Lj0g3v0290179, Lj0g3v0290309, Lj0g3v0290469, Lj0g3v0290519, Lj0g3v0290629, Lj0g3v0290699, Lj0g3v0290749, Lj0g3v0290889, Lj0g3v0290909, Lj0g3v0291019, Lj0g3v0291049, Lj0g3v0291139, Lj0g3v0291279, Lj0g3v0291369, Lj0g3v0291379, Lj0g3v0291479, Lj0g3v0291899, Lj0g3v0291959, Lj0g3v0291999, Lj0g3v0292029, Lj0g3v0292109, Lj0g3v0292689, Lj0g3v0292849
